D-tagatose 6-phosphate degradation in Candidatus Galacturonatibacter soehngenii

Class: Carbohydrate metabolism. Proteins placed by automatic annotation (unreviewed entries).

Sub-pathway: D-glyceraldehyde 3-phosphate and glycerone phosphate from D-tagatose 6-phosphate
Step 1 of 2: tagatose-6-phosphate kinase (EC 2.7.1.144). Genes: pfkB (F7O84_15625, A0A7V7QI27), pfkB (F7O84_10255, A0A7V7UBC2), pfkB (F7O84_02300, A0A7V7UI17)
  D-tagatofuranose 6-phosphate + ATP = D-tagatofuranose 1,6-bisphosphate + ADP + H(+) [RHEA:12420]
